Vitamin B2 metabolism in Sarcina ventriculi ERR1022374
Subsystem of AGORA2 Sarcina ventriculi ERR1022374, a genome-scale metabolic model of Sarcina ventriculi ERR1022374, version 2.01. It holds 9 reactions and 7 genes.

- D-ribulose 5-phosphate(2-) => 3,4-dihydroxy-2-butanone 4-phosphate + Formate + H+ in the cytosol. 3,4-Dihydroxy-2-butanone-4-phosphate synthase (EC 4.1.99.12), encoded by ERR1022374.contigs.RAST.CDS.2206 and ERR1022374.contigs.RAST.CDS.2206. MetaNetX MNXR26412.
- 4-(1-D-Ribitylamino)-5-aminouracil + 3,4-dihydroxy-2-butanone 4-phosphate => 6,7-Dimethyl-8-(1-D-ribityl)lumazine + 2 H2O + phosphate in the cytosol. riboflavin synthase (EC 2.5.1.9), encoded by ERR1022374.contigs.RAST.CDS.2207. MetaNetX MNXR82301.
- 2 6,7-Dimethyl-8-(1-D-ribityl)lumazine => 4-(1-D-Ribitylamino)-5-aminouracil + Riboflavin in the cytosol. riboflavin synthase (EC 2.5.1.9), encoded by ERR1022374.contigs.RAST.CDS.2205. MetaNetX MNXR84099.
- ATP + Riboflavin => ADP + FMN + H+ in the cytosol. Riboflavin Kinase (EC 2.7.1.26), encoded by ERR1022374.contigs.RAST.CDS.1892 and ERR1022374.contigs.RAST.CDS.1892. KEGG R00549; MetaNetX MNXR103429.
- ATP + FMN + H+ => FAD + Diphosphate in the cytosol. FMN Adenylyltransferase (EC 2.7.7.2), encoded by ERR1022374.contigs.RAST.CDS.1892 and ERR1022374.contigs.RAST.CDS.1892. Rhea 17240; KEGG R00161; MetaNetX MNXR95501.
- GTP + 3 H2O => 2,5-Diamino-6-hydroxy-4-(5-phosphoribosylamino)-pyrimidine + Formate + 2 H+ + Diphosphate in the cytosol. GTP cyclohydrolase II (EC 3.5.4.25), encoded by ERR1022374.contigs.RAST.CDS.2206. MetaNetX MNXR2835.
- 2,5-Diamino-6-hydroxy-4-(5-phosphoribosylamino)-pyrimidine + H2O + H+ => 5-Amino-6-(5-phosphoribosylamino)uracil + Ammonium in the cytosol. diaminohydroxyphosphoribosylaminopyrimidine deaminase (EC 3.5.4.26), encoded by ERR1022374.contigs.RAST.CDS.2204 and ERR1022374.contigs.RAST.CDS.2204. MetaNetX MNXR82287.
- 5-Amino-6-(5-phosphoribosylamino)uracil + H+ + NADPH => 5-Amino-6-(5-phosphoribitylamino)uracil + NADP+ in the cytosol. 5-amino-6-(5-phosphoribosylamino)uracil reductase (EC 1.1.1.193), encoded by ERR1022374.contigs.RAST.CDS.2204. MetaNetX MNXR745.
- ATP + GTP => AMP + Guanosine 3-diphosphate 5-triphosphate + H+ in the cytosol. GTP diphosphokinase (EC 2.7.6.5), encoded by ERR1022374.contigs.RAST.CDS.1620 or ERR1022374.contigs.RAST.CDS.1128. MetaNetX MNXR69192.

Genes: ERR1022374.contigs.RAST.CDS.2204, ERR1022374.contigs.RAST.CDS.2206, ERR1022374.contigs.RAST.CDS.1892, ERR1022374.contigs.RAST.CDS.1620, ERR1022374.contigs.RAST.CDS.1128, ERR1022374.contigs.RAST.CDS.2207, ERR1022374.contigs.RAST.CDS.2205